Chromatin organisation > nucleosome remodeling > other chromatin remodeling activities > SSO1653-like group
Hordeum vulgare, MapMan bin assignment (PLAZA 5.0)

Identifier: 12.4.8.2
Parent bin: Chromatin organisation > nucleosome remodeling > other chromatin remodeling activities
Child terms with annotated genes: Chromatin organisation > nucleosome remodeling > other chromatin remodeling activities > SSO1653-like group > chromatin remodeling factor (SHPRH) (2); Chromatin organisation > nucleosome remodeling > other chromatin remodeling activities > SSO1653-like group > chromatin remodeling factor (Mot1) (1); Chromatin organisation > nucleosome remodeling > other chromatin remodeling activities > SSO1653-like group > chromatin remodeling factor (ERCC6) (4)

Chromatin organisation > nucleosome remodeling > other chromatin remodeling activities > SSO1653-like group > chromatin remodeling factor (SHPRH) (2):
- Horvu_MOREX_7H01G433200
- Horvu_MOREX_3H01G656000

Chromatin organisation > nucleosome remodeling > other chromatin remodeling activities > SSO1653-like group > chromatin remodeling factor (Mot1) (1):
- Horvu_MOREX_1H01G616600

Chromatin organisation > nucleosome remodeling > other chromatin remodeling activities > SSO1653-like group > chromatin remodeling factor (ERCC6) (4):
Horvu_MOREX_2H01G253500, Horvu_MOREX_2H01G798000, Horvu_MOREX_3H01G088400, Horvu_MOREX_6H01G142800
